Pathway: Ascorbate and aldarate metabolism - Georhizobium profundi
KEGG pathway abaw00053
Organism: Georhizobium profundi (Prokaryotes > Bacteria > Alphaproteobacteria > Georhizobium)
Projected from a reference pathway through KEGG orthologs, so not all of it need apply to this organism.
Class: Metabolism > Carbohydrate metabolism

[UDP-GlcA/GalA biosynthesis, UDP-Glc => UDP-GlcA => UDP-GalA (module M00999, complete in this genome)]
(1) UDP-glucose => UDP-glucuronate. UDP-glucose + H2O + 2 NAD+ <=> UDP-glucuronate + 2 NADH + 2 H+ (R00286, EC 1.1.1.22). Catalysed by UDPglucose 6-dehydrogenase: D5400_06225.
(2) UDP-glucuronate <=> UDP-D-galacturonate (R01385, EC 5.1.3.6). Catalysed by UDP-glucuronate 4-epimerase: D5400_17910.

[Further reactions]
* D-Glucuronolactone <=> D-Glucarate. D-Glucuronolactone + NAD+ + 2 H2O <=> D-Glucarate + NADH + H+ (R02957, EC 1.2.1.3). Catalysed by aldehyde dehydrogenase (NAD+): D5400_06935, D5400_10060.
* 2,5-Dioxopentanoate <=> 2-Oxoglutarate. 2,5-Dioxopentanoate + NADP+ + H2O <=> 2-Oxoglutarate + NADPH + H+ (R00264, EC 1.2.1.26, 1.2.1.3). Catalysed by aldehyde dehydrogenase (NAD+): D5400_06935, D5400_10060; 2,5-dioxopentanoate dehydrogenase: D5400_07035.
* L-Arabinonate <=> 2-Dehydro-3-deoxy-L-arabinonate. L-Arabinonate <=> 2-Dehydro-3-deoxy-L-arabinonate + H2O (R02522, EC 4.2.1.25). Catalysed by L-arabonate dehydrase: D5400_07045.

[Modules complete in this genome]
* UDP-GlcA/GalA biosynthesis, UDP-Glc => UDP-GlcA => UDP-GalA (M00999)
